# Protein biosynthesis > translation elongation > eEF2 mRNA-translocation factor activity

Organism: Glycine max
Source: MapMan bin assignment (PLAZA 5.0)

Protein biosynthesis > translation elongation > eEF2 mRNA-translocation factor activity > mRNA-translocation factor (eEF2) (3):
LOC100788357, LOC100790826, LOC100804251

Protein biosynthesis > translation elongation > eEF2 mRNA-translocation factor activity > regulatory eEF2 diphthamide-modification (18):
- LOC100784092 (probable diphthine methyl ester synthase)
- LOC100811574 (diphthine methyltransferase homolog)
- LOC100816612 (uncharacterized LOC100816612)
- LOC100787828 (diphthine methyltransferase homolog)
- LOC100818417 (2-(3-amino-3-carboxypropyl)histidine synthase subunit 1)
- LOC100795287 (uncharacterized LOC100795287)
- Glyma.13G365133
- LOC100797181 (2-(3-amino-3-carboxypropyl)histidine synthase subunit 1)
- LOC100803883 (diphthine methyltransferase homolog)
- LOC100807300 (uncharacterized LOC100807300)
- Glyma.13G365067
- LOC100813820 (uncharacterized LOC100813820)
- LOC100787586 (probable diphthine methyl ester synthase)
- LOC100808845 (2-(3-amino-3-carboxypropyl)histidine synthase subunit 2)
- LOC100814856 (DPH4 homolog)
- LOC100814491 (uncharacterized LOC100814491)
- LOC100818051 (uncharacterized LOC100818051)
- LOC100807009 (diphthine--ammonia ligase)

Identifier: 17.5.2
Parent bin: Protein biosynthesis > translation elongation
Child terms with annotated genes: Protein biosynthesis > translation elongation > eEF2 mRNA-translocation factor activity > mRNA-translocation factor (eEF2) (3); Protein biosynthesis > translation elongation > eEF2 mRNA-translocation factor activity > regulatory eEF2 diphthamide-modification (18)
